Deadenylation-dependent mRNA decay

Organism: Danio rerio
Source: Reactome R-DRE-429914; GO: nuclear-transcribed mRNA catabolic process, deadenylation-dependent decay (GO:0000288)

Inferred computationally, by protein orthology, from the curated human pathway; names of forms and residue numbers follow that pathway's proteins.

Part of: Metabolism of RNA
Sub-pathways:
- mRNA decay by 5' to 3' exoribonuclease
- mRNA decay by 3' to 5' exoribonuclease

References, PMID: 11283721, 16141059, 15475613, 17245413, 14749774, 19239894

Participating genes (sub-pathways included) (27): E7FE01, dcp1a, dcp1b, dcp2, dcps, ddx6, edc3, edc4, exosc1, exosc2, exosc3, exosc4, exosc6, exosc7, exosc8, exosc9, hbs1l, lsm1, lsm2, lsm3, lsm4, lsm5, lsm7, patl1, skic2, skic3, skic8